# VEZF1
Organism: Homo sapiens
Evidence: text mining, prediction, high-throughput screens or automatic expansion of pathway diagrams; not curated as such by hand
Identifier: Q14119
Protein name: Vascular endothelial zinc finger 1

Text-mined or predicted regulation:
- HOXA9 (Homeobox protein Hox-A9) induces transcription of VEZF1 [ExTRI; PMID 23921720]
- VEZF1 (Vascular endothelial zinc finger 1) induces transcription of VEZF1 [ExTRI; PMID 23921720]
- Transcription factors without a cited paper, each regulates transcription of VEZF1: BCL3, PRDM1 [ENCODE-proximal]; CEBPA, FOXA1, GATA3, HNF4A, RUNX1, SOX2, TAL1, TFAP2C [PAZAR, DoRothEA confidence D]; CTCF [ARACNe-GTEx, PAZAR, DoRothEA confidence D]; CUX1, HOXB7, RELB [ReMap, DoRothEA confidence D]; ETV4 [JASPAR, ReMap, DoRothEA confidence C]